Organism: Flagellimonas hadalis. Proteins placed by automatic annotation (unreviewed entries).

Other members. Genes: FOT42_015305 (A0A5N5IN45)

Pathway: dimethylallyl diphosphate biosynthesis (isoprenoid biosynthesis) in Flagellimonas hadalis.
